Arginine biosynthesis - Streptomyces hawaiiensis
KEGG pathway shaw00220
Organism: Streptomyces hawaiiensis (Prokaryotes > Bacteria > Actinomycetota > Streptomyces)
Projected from a reference pathway through KEGG orthologs, so not all of it need apply to this organism.
Only part of this genome's gene assignments is listed here.
Class: Metabolism > Amino acid metabolism

[Ornithine-ammonia cycle (module M00978, complete in this genome)]
1. Ammonia => L-Glutamine. ATP + L-Glutamate + Ammonia <=> ADP + Orthophosphate + L-Glutamine (R00253, EC 6.3.1.2). Catalysed by glutamine synthetase: CEB94_08440, glnA (CEB94_11910), CEB94_11985, glnA (CEB94_12110), CEB94_35790.
2. L-Glutamine => Carbamoyl phosphate. 2 ATP + L-Glutamine + HCO3- + H2O <=> 2 ADP + Orthophosphate + L-Glutamate + Carbamoyl phosphate (R00575, EC 6.3.5.5). Catalysed by carbamoyl-phosphate synthase large subunit: carB (CEB94_07705).
3. Carbamoyl phosphate => L-Citrulline. Carbamoyl phosphate + L-Ornithine <=> Orthophosphate + L-Citrulline (R01398, EC 2.1.3.3). Catalysed by ornithine carbamoyltransferase: argF (CEB94_31140).
4. L-Citrulline => N-(L-Arginino)succinate. ATP + L-Citrulline + L-Aspartate <=> AMP + Diphosphate + N-(L-Arginino)succinate (R01954, EC 6.3.4.5). Catalysed by argininosuccinate synthase: CEB94_32550.
5. N-(L-Arginino)succinate => L-Arginine. N-(L-Arginino)succinate <=> Fumarate + L-Arginine (R01086, EC 4.3.2.1). Catalysed by argininosuccinate lyase: argH (CEB94_08235).
6. L-Arginine => CO2 + Ammonia. Reaction R13308.

[Further reactions]
  N-Acetyl-L-glutamate => N-Acetyl-L-glutamate 5-phosphate. ATP + N-Acetyl-L-glutamate <=> ADP + N-Acetyl-L-glutamate 5-phosphate (R02649, EC 2.7.2.8). Catalysed by acetylglutamate kinase: argB (CEB94_08280), argB (CEB94_36220).
  L-Arginine => L-Ornithine + Urea. L-Arginine + H2O <=> L-Ornithine + Urea (R00551, EC 3.5.3.1). Catalysed by arginase: CEB94_35455.
  L-Glutamine => Ammonia. L-Glutamine + H2O <=> L-Glutamate + Ammonia (R00256, EC 3.5.1.2, 6.3.5.5). Catalysed by glutaminase: CEB94_03610; carbamoyl-phosphate synthase large subunit: carB.
  2-Oxoglutarate => L-Glutamate. L-Alanine + 2-Oxoglutarate <=> Pyruvate + L-Glutamate (R00258, EC 2.6.1.2). Catalysed by alanine-synthesizing transaminase: CEB94_26140, CEB94_32900.

[Modules complete in this genome]
  Ornithine biosynthesis, glutamate => ornithine (M00028)
  Arginine biosynthesis, ornithine => arginine (M00844)
  Ornithine-ammonia cycle (M00978)
